# Protein homeostasis > ubiquitin-proteasome system > ubiquitin-fold protein conjugation > Cullin-based ubiquitylation complexes > CUL4-DDB1 E3 ubiquitin ligase complexes > substrate adaptor activities > COP1-SPA substrate adaptor subcomplex > component COP1

Organism: Davidia involucrata
Source: MapMan bin assignment (PLAZA 5.0)

Genes assigned to this bin (3):
- Dinv08713
- Dinv13951
- Dinv39755

Identifier: 19.2.2.8.3.4.4.1
Parent bin: Protein homeostasis > ubiquitin-proteasome system > ubiquitin-fold protein conjugation > Cullin-based ubiquitylation complexes > CUL4-DDB1 E3 ubiquitin ligase complexes > substrate adaptor activities > COP1-SPA substrate adaptor subcomplex
